One subsystem of EMBL GEMs Dethiobacter alkaliphilus AHT 1, a genome-scale metabolic model of Dethiobacter alkaliphilus AHT 1: 5 reactions and 3 genes.
The model file names no subsystems; reactions are grouped by the subsystem or pathway that their identifiers have in BiGG, VMH, KEGG or MetaCyc, so a group may be only a fragment of its pathway.

reaction | equation | compartment | EC | gene rule | PMID
3-hydroxyacyl-CoA dehydratase (3-hydroxyisobutyryl-CoA) (mitochondria) | H2O + 2-Methylprop-2-enoyl-CoA => (S)-3-Hydroxyisobutyryl-CoA | cytosol | 4.2.1.17 | - | -
2 Methylprop 2 enoyl CoA  2 Methylbut 2 enoyl CoA | H2O + Trans-2-Methylbut-2-enoyl-CoA <=> (S)-3-Hydroxy-2-methylbutyryl-CoA | cytosol | 4.2.1.17 | WP_008516388.1 | -
3 hydroxyacyl CoA dehydrogenase  2 Methylacetoacetyl CoA | NAD+ + (S)-3-Hydroxy-2-methylbutyryl-CoA <=> H+ + NADH + 2-Methyl-3-acetoacetyl-CoA | cytosol | 1.1.1.35 | WP_008518970.1 | -
2-Methylacetyl-CoA thiolase | CoA + 2-Methyl-3-acetoacetyl-CoA => Acetyl-CoA + Propanoyl-CoA | cytosol | 2.3.1.9 | WP_008518968.1 | -
2-oxoisovalerate dehydrogenase (acylating; 3-methyl-2-oxopentanoate) | (S)-3-Methyl-2-oxopentanoate + CoA + NAD+ => CO2 + NADH + 2-Methylbutanoyl-CoA | cytosol | 1.2.1.25 | - | -

Subsystem: Valine, leucine and isoleucine degradation